Pentose phosphate pathway in Alteraurantiacibacter aquimixticola

Class: Carbohydrate degradation. Proteins placed by automatic annotation (unreviewed entries).

Sub-pathway: D-ribulose 5-phosphate from D-glucose 6-phosphate (oxidative stage)
Step 1 of 3: glucose-6-phosphate dehydrogenase (NADP(+)) (EC 1.1.1.49); glucose-6-phosphate dehydrogenase [NAD(P)(+)] (EC 1.1.1.363). Genes: zwf (E5222_01695, A0A4T3F872)
  D-glucose 6-phosphate + NADP(+) = 6-phospho-D-glucono-1,5-lactone + NADPH + H(+) [RHEA:15841]
